Pathway: RNA degradation - Immundisolibacter cernigliae
KEGG pathway gbi03018
Organism: Immundisolibacter cernigliae (Prokaryotes > Bacteria > other Gammaproteobacteria > Immundisolibacter)
The steps and any description are KEGG's general ones. This genome's genes are matched to them by orthology.
Class: Genetic Information Processing > Folding, sorting and degradation

Genes:
* PG2T_14710: RNA pyrophosphohydrolase [K08311; EC 3.6.1.-]
* PG2T_04655: hypothetical protein [K08300; EC 3.1.26.12]
* PG2T_00450: RNA helicase [K03732; EC 5.6.2.7]
* eno (PG2T_01940): phosphopyruvate hydratase [K01689; EC 4.2.1.11]
* PG2T_12480: polyribonucleotide nucleotidyltransferase [K00962; EC 2.7.7.8]
* PG2T_07595: hypothetical protein [K12573; EC 3.1.13.1]
* PG2T_13485: ATP-dependent DNA helicase RecQ [K03654; EC 5.6.2.4]
* rho (PG2T_13250): transcription termination factor Rho [K03628]
* dnaK (PG2T_09850): molecular chaperone DnaK [K04043]
* groEL (PG2T_05305): molecular chaperone GroEL [K04077; EC 5.6.1.7]
* PG2T_07635: RNA-binding protein Hfq [K03666]
* PG2T_08500: RNA degradosome polyphosphate kinase [K00937; EC 2.7.4.1]
* PG2T_13460: polyphosphate kinase 2 [K22468; EC 2.7.4.34]
* PG2T_09535: hypothetical protein [K00970; EC 2.7.7.19]
